Organism: Thermanaerothrix daxensis. Proteins placed by automatic annotation (unreviewed entries).

Member: S-methyl-5'-thioinosine phosphorylase (EC 2.4.2.44). Genes: SE15_07365 (A0A0P6XVE3)
  S-methyl-5'-thioinosine + phosphate = 5-(methylsulfanyl)-alpha-D-ribose 1-phosphate + hypoxanthine [RHEA:30643]
Member: purine-nucleoside phosphorylase (EC 2.4.2.1). Genes: SE15_10790 (A0A0N8GQ35)
  a purine 2'-deoxy-D-ribonucleoside + phosphate = a purine nucleobase + 2-deoxy-alpha-D-ribose 1-phosphate [RHEA:36431]

Pathway: purine nucleoside salvage (purine metabolism) in Thermanaerothrix daxensis.
